# Predicted complex CCN2-FOXF1-FOXF2-MSX1
Organism: Homo sapiens
Complex Portal accession: CPX-20364

Components:
1. MSX1 (Homeobox protein MSX-1, UniProt P28360)
2. CCN2 (CCN family member 2, UniProt P29279)
3. FOXF1 (Forkhead box protein F1, UniProt Q12946)
4. FOXF2 (Forkhead box protein F2, UniProt Q12947)

hu.MAP: huMAP3_01600.1
Evidence: machine learning method evidence used in automatic assertion (ECO:0008004)